Organism: Medicago truncatula
Source: MapMan bin assignment (PLAZA 5.0)

Subgroup 1 (1):
Medtr7g084250

Subgroup 2 (20):
Medtr1g009310, Medtr1g015050, Medtr1g100820, Medtr2g096850, Medtr2g099530, Medtr2g105930, Medtr3g008270, Medtr3g008280, Medtr3g104660, Medtr3g109080, Medtr3g109100, Medtr3g109110, Medtr4g125930, Medtr6g093030, Medtr7g077780, Medtr8g018830, Medtr8g030690, Medtr8g068530, Medtr8g101300, Medtr8g101320

MapMan bin: Protein modification > phosphorylation > TKL protein kinase superfamily > RLCK-IX receptor-like protein kinase families
Identifier: 18.4.1.39
Parent bin: Protein modification > phosphorylation > TKL protein kinase superfamily
Child terms with annotated genes: Protein modification > phosphorylation > TKL protein kinase superfamily > RLCK-IX receptor-like protein kinase families > receptor-like protein kinase (RLCK-IXa) (1); Protein modification > phosphorylation > TKL protein kinase superfamily > RLCK-IX receptor-like protein kinase families > receptor-like protein kinase (RLCK-IXb) (20)
